Glycerophospholipid metabolism in Dyella marensis

Class: Membrane lipid metabolism. Proteins placed by automatic annotation (unreviewed entries).

Member: glycerol-3-phosphate dehydrogenase [NAD(P)(+)] (EC 1.1.1.94); glycerol-3-phosphate dehydrogenase (NAD(+)) (EC 1.1.1.8). Genes: gpsA (SAMN02799615_02050, A0A1I2ERL7)
  sn-glycerol 3-phosphate + NAD(+) = dihydroxyacetone phosphate + NADH + H(+) [RHEA:11092]
  sn-glycerol 3-phosphate + NADP(+) = dihydroxyacetone phosphate + NADPH + H(+) [RHEA:11096]
